Peptidoglycan biosynthesis in Rubinisphaera brasiliensis DSM 5305

Class: Cell wall biogenesis. Proteins placed by automatic annotation (unreviewed entries).

Member: D-alanine--D-alanine ligase (EC 6.3.2.4). Genes: ddl (Plabr_2559, F0SQ09)
  2 D-alanine + ATP = D-alanyl-D-alanine + ADP + phosphate + H(+) [RHEA:11224]
Member: UDP-N-acetylmuramate dehydrogenase (EC 1.3.1.98). Genes: murB (Plabr_2587, F0SQW6)
  UDP-N-acetyl-alpha-D-muramate + NADP(+) = UDP-N-acetyl-3-O-(1-carboxyvinyl)-alpha-D-glucosamine + NADPH + H(+) [RHEA:12248]
Member: UDP-N-acetylmuramoyl-L-alanine--D-glutamate ligase (EC 6.3.2.9). Genes: murD (Plabr_0268, F0SPJ3)
  UDP-N-acetyl-alpha-D-muramoyl-L-alanine + D-glutamate + ATP = UDP-N-acetyl-alpha-D-muramoyl-L-alanyl-D-glutamate + ADP + phosphate + H(+) [RHEA:16429]
Member: UDP-N-acetylglucosamine 1-carboxyvinyltransferase (EC 2.5.1.7). Genes: murA (Plabr_0514, F0SSY6)
  phosphoenolpyruvate + UDP-N-acetyl-alpha-D-glucosamine = UDP-N-acetyl-3-O-(1-carboxyvinyl)-alpha-D-glucosamine + phosphate [RHEA:18681]
Member: UDP-N-acetylmuramate--L-alanine ligase (EC 6.3.2.8). Genes: Plabr_2586 (F0SQW5)
  UDP-N-acetyl-alpha-D-muramate + L-alanine + ATP = UDP-N-acetyl-alpha-D-muramoyl-L-alanine + ADP + phosphate + H(+) [RHEA:23372]
Member: UDP-N-acetylmuramoyl-tripeptide--D-alanyl-D-alanine ligase (EC 6.3.2.10). Genes: murF (Plabr_3354, F0SL68)
  D-alanyl-D-alanine + UDP-N-acetyl-alpha-D-muramoyl-L-alanyl-gamma-D-glutamyl-meso-2,6-diaminopimelate + ATP = UDP-N-acetyl-alpha-D-muramoyl-L-alanyl-gamma-D-glutamyl-meso-2,6-diaminopimeloyl-D-alanyl-D-alanine + ADP + phosphate + H(+) [RHEA:28374]
Member: phospho-N-acetylmuramoyl-pentapeptide-transferase (EC 2.7.8.13). Genes: mraY (Plabr_4642, F0SPA5)
  UDP-N-acetyl-alpha-D-muramoyl-L-alanyl-gamma-D-glutamyl-meso-2,6-diaminopimeloyl-D-alanyl-D-alanine + di-trans,octa-cis-undecaprenyl phosphate = di-trans,octa-cis-undecaprenyl diphospho-N-acetyl-alpha-D-muramoyl-L-alanyl-D-glutamyl-meso-2,6-diaminopimeloyl-D-alanyl-D-alanine + UMP [RHEA:28386]
Member: undecaprenyldiphospho-muramoylpentapeptide beta-N-acetylglucosaminyltransferase (EC 2.4.1.227). Genes: murG (Plabr_2771, F0SSQ4)
  di-trans,octa-cis-undecaprenyl diphospho-N-acetyl-alpha-D-muramoyl-L-alanyl-D-glutamyl-meso-2,6-diaminopimeloyl-D-alanyl-D-alanine + UDP-N-acetyl-alpha-D-glucosamine = di-trans,octa-cis-undecaprenyl diphospho-[N-acetyl-alpha-D-glucosaminyl-(1->4)]-N-acetyl-alpha-D-muramoyl-L-alanyl-D-glutamyl-meso-2,6-diaminopimeloyl-D-alanyl-D-alanine + UDP + H(+) [RHEA:31227]
Other members. Genes: murJ (Plabr_4365, F0SKF7), murE (Plabr_3355, F0SL69), Plabr_1264 (F0SMQ7)
